One subsystem of 1354300.3 (emmamglass/ProbioticsAndWomensHealth), a genome-scale metabolic model of Peptoniphilus mikwangii: 9 reactions and 13 genes.
The model file names no subsystems; reactions are grouped by the subsystem or pathway that their identifiers have in BiGG, VMH, KEGG or MetaCyc, so a group may be only a fragment of its pathway.
Gene identifiers with a prefix, such as nga:Ngar_c35080, appear to be sequence matches in KEGG and can belong to other species.

1. 2-hydroxy-6-ketononotrienedioate hydrolase, EC 3.7.1.-, 3.7.1.14
   2-Hydroxy-6-ketononatrienedioate + H2O => Fumarate + Oxopent-4-enoate + H+  (cytosol)
   Genes: nga:Ngar_c35080

2. 2-Hydroxy-6-Oxonona-2,4-Diene-1,9-Dioate Succinylhydrolase, EC 3.7.1.-, 3.7.1.14
   2-Hydroxy-6-oxonona-2,4-diene-1,9-dioate + H2O => Succinate + H+ + Oxopent-4-enoate  (cytosol)
   Genes: nga:Ngar_c35080

3. 2,3-Dehydroadipyl-Coa Hydratase, EC 4.2.1.17
   (3S)-3-Hydroxyadipyl-CoA <=> 5-Carboxy-2-pentenoyl-CoA + H2O  (cytosol)
   Genes: bmur:ABE28_004470

4. 2-phenylacetamide amidohydrolase, EC 3.5.1.4
   2-Phenylacetamide + H2O + H+ <=> NH3 + PACT  (cytosol)
   Genes: paea:R70723_07540 or paeq:R50912_07745 or lagg:B0E33_10030 or pgm:PGRAT_07945

5. Phenylacetate-Coa Ligase, EC 6.2.1.30
   PACT + ATP + CoA => Phenylacetyl-CoA + PPi + AMP + 2 H+  (cytosol)
   Genes: dwd:DSCW_47150 or dba:Dbac_1405

6. N-Benzoylglycine amidohydrolase, EC 3.5.1.32
   Hippurate + H2O <=> Glycine + Benzoate  (cytosol)
   Genes: kvd:KR75_14475

7. Caffeoyl-CoA O-methyltransferase, EC 2.1.1.104
   Caffeoyl-CoA + S-Adenosyl-L-methionine <=> Feruloyl-CoA + S-Adenosyl-homocysteine + H+  (cytosol)
   Genes: bce:BC4378

8. Phenylalanine Transaminase, EC 2.6.1.1, 2.6.1.5, 2.6.1.57
   L-Glutamate + Phenylpyruvate <=> 2-Oxoglutarate + L-Phenylalanine  (cytosol)
   Genes: ped:ING2D1G_0033 or mdv:C5Q96_00430

9. 3-Hydroxyadipyl-Coa Dehydrogenase, EC 1.1.1.157, 1.1.1.35
   NAD + (3S)-3-Hydroxyadipyl-CoA <=> 3-Oxoadipyl-CoA + NADH + H+  (cytosol)
   Genes: phar:NCTC13077_00447

Genes: dwd:DSCW_47150, dba:Dbac_1405, nga:Ngar_c35080, bmur:ABE28_004470, paea:R70723_07540, paeq:R50912_07745, lagg:B0E33_10030, pgm:PGRAT_07945, kvd:KR75_14475, bce:BC4378, ped:ING2D1G_0033, mdv:C5Q96_00430, phar:NCTC13077_00447

Subsystem: Phenylalanine metabolism